A KEGG organism pathway
Organism: Escherichia coli BL21(DE3) (Prokaryotes > Bacteria > Enterobacteria > Escherichia)
Derived from the reference map by orthology, which does not show that the pathway is active here.

## Reactions
  Propenoyl-CoA <=> 3-Hydroxypropionyl-CoA. 3-Hydroxypropionyl-CoA <=> Propenoyl-CoA + H2O (R03045, EC 4.2.1.17). Catalysed by 3-hydroxyacyl-CoA dehydrogenase / enoyl-CoA hydratase / 3-hydroxybutyryl-CoA epimerase: fadJ (B21_02226); 3-hydroxyacyl-CoA dehydrogenase / enoyl-CoA hydratase / 3-hydroxybutyryl-CoA epimerase / enoyl-CoA isomerase: fadB (B21_03686).
  (R)-Methylmalonyl-CoA <=> Succinyl-CoA (R00833, EC 5.4.99.2). Catalysed by methylmalonyl-CoA mutase: scpA (B21_02711).
  Oxaloacetate + Propanoyl-CoA <=> 2-Methylcitrate. 2-Methylcitrate + CoA <=> Propanoyl-CoA + Oxaloacetate + H2O (R00931, EC 2.3.3.5). Catalysed by 2-methylcitrate synthase: prpC (B21_00291).
  2-Methylcitrate => (Z)-But-2-ene-1,2,3-tricarboxylate. 2-Methylcitrate <=> (Z)-But-2-ene-1,2,3-tricarboxylate + H2O (R04424, EC 4.2.1.79). Catalysed by 2-methylcitrate dehydratase: prpD (B21_00292).
  (Z)-But-2-ene-1,2,3-tricarboxylate <=> (2S,3R)-3-Hydroxybutane-1,2,3-tricarboxylate. (2S,3R)-3-Hydroxybutane-1,2,3-tricarboxylate <=> (Z)-But-2-ene-1,2,3-tricarboxylate + H2O (R04425, EC 4.2.1.99). Catalysed by aconitate hydratase 2 / 2-methylisocitrate dehydratase: acnB (B21_00116); aconitate hydratase A / 2-methylisocitrate dehydratase: acnA (B21_01264).
  (2S,3R)-3-Hydroxybutane-1,2,3-tricarboxylate <=> Succinate. (2S,3R)-3-Hydroxybutane-1,2,3-tricarboxylate <=> Pyruvate + Succinate (R00409, EC 4.1.3.30). Catalysed by isocitrate/methylisocitrate lyase: aceA (B21_03847); methylisocitrate lyase: prpB (B21_00290).
  Propanoyl-CoA <=> Propionyladenylate. Propionyladenylate + CoA <=> AMP + Propanoyl-CoA (R00926, EC 6.2.1.1, 6.2.1.17). Catalysed by acetyl-CoA synthetase: acs (B21_03901); propionyl-CoA synthetase: prpE (B21_00293).
  Propionyladenylate <=> Propanoate. ATP + Propanoate <=> Diphosphate + Propionyladenylate (R01354, EC 6.2.1.1, 6.2.1.17). Catalysed by acetyl-CoA synthetase: acs; propionyl-CoA synthetase: prpE.
  Propanoyl phosphate <=> Propanoyl-CoA. Propanoyl-CoA + Orthophosphate <=> Propanoyl phosphate + CoA (R00921, EC 2.3.1.8). Catalysed by phosphate acetyltransferase: pta (B21_02182).
  Propanoyl-CoA => Succinyl-CoA. Propanoyl-CoA + Succinate <=> Succinyl-CoA + Propanoate (R11773, EC 2.8.3.27). Catalysed by propionyl-CoA:succinyl-CoA transferase: scpC (B21_02714).
  2-Oxobutanoate <=> Propanoyl-CoA. 2-Oxobutanoate + CoA <=> Propanoyl-CoA + Formate (R06987, EC 2.3.1.54). Catalysed by formate C-acetyltransferase: pflB (B21_00914), tdcE (B21_02932).
  Enzyme N6-(dihydrolipoyl)lysine => Enzyme N6-(lipoyl)lysine. Enzyme N6-(dihydrolipoyl)lysine + NAD+ <=> Enzyme N6-(lipoyl)lysine + NADH + H+ (R07618, EC 1.8.1.4). Catalysed by dihydrolipoyl dehydrogenase: lpd (B21_00114).
  Propanoate <=> Propanoyl-CoA. Acetyl-CoA + Propanoate <=> Acetate + Propanoyl-CoA (R00928, EC 2.8.3.1). Catalysed by propionate CoA-transferase: ybl212 (B21_04035).
  Propanoate <=> Propanoyl phosphate. ATP + Propanoate <=> ADP + Propanoyl phosphate (R01353, EC 2.7.2.1, 2.7.2.15). Catalysed by acetate kinase: ackA (B21_02181); propionate kinase: tdcD (B21_02933).
  Propenoyl-CoA => Propanoyl-CoA. Propanoyl-CoA + NADP+ <=> Propenoyl-CoA + NADPH + H+ (R00919, EC 1.3.1.-). Catalysed by acrylyl-CoA reductase (NADPH): yhdH (B21_03063).
  beta-Alanine <=> 3-Oxopropanoate. beta-Alanine + 2-Oxoglutarate <=> 3-Oxopropanoate + L-Glutamate (R00908, EC 2.6.1.19). Catalysed by 4-aminobutyrate aminotransferase: puuE (B21_01290); 4-aminobutyrate aminotransferase / (S)-3-amino-2-methylpropionate transaminase / 5-aminovalerate transaminase: gabT (B21_02482).
  Acetyl-CoA => Malonyl-CoA. ATP + Acetyl-CoA + HCO3- <=> ADP + Orthophosphate + Malonyl-CoA (R00742, EC 6.4.1.2). Catalysed by acetyl-CoA carboxylase, biotin carboxylase subunit: accC (B21_03065); acetyl-CoA carboxylase carboxyl transferase subunit alpha: accA (B21_00182); acetyl-CoA carboxylase carboxyl transferase subunit beta: accD (B21_02201); acetyl-CoA carboxylase biotin carboxyl carrier protein: accB (B21_03064).
  (S)-Methylmalonyl-CoA => Propanoyl-CoA. (S)-Methylmalonyl-CoA <=> Propanoyl-CoA + CO2 (R00923, EC 4.1.1.-). Catalysed by methylmalonyl-CoA decarboxylase: scpB (B21_02713).
  Succinate <=> Succinyl-CoA. ATP + Succinate + CoA <=> ADP + Orthophosphate + Succinyl-CoA (R00405, EC 6.2.1.5). Catalysed by succinyl-CoA synthetase alpha subunit: sucD (B21_00677); succinyl-CoA synthetase beta subunit: sucC (B21_00676).
  Glycerone phosphate => Methylglyoxal. Glycerone phosphate <=> Methylglyoxal + Orthophosphate (R01016, EC 4.2.3.3). Catalysed by methylglyoxal synthase: mgsA (B21_00974).
  Methylglyoxal => Hydroxyacetone. Methylglyoxal + NADPH + H+ <=> Hydroxyacetone + NADP+ (R02528, EC 1.1.1.-). Catalysed by NADP-dependent alcohol dehydrogenase: yqhD (B21_02834).
  Hydroxyacetone => Propane-1,2-diol. Propane-1,2-diol + NAD+ <=> Hydroxyacetone + NADH + H+ (R10717, EC 1.1.1.6). Catalysed by glycerol dehydrogenase: gldA (B21_03780).
  Propane-1,2-diol <=> (S)-Lactaldehyde. Propane-1,2-diol + NAD+ <=> (S)-Lactaldehyde + NADH + H+ (R02257, EC 1.1.1.77). Catalysed by lactaldehyde reductase: fucO (B21_02606).
  Methylglyoxal => Hydroxyacetone. Methylglyoxal + NADH + H+ <=> Hydroxyacetone + NAD+ (R10718, EC 1.1.1.-). Catalysed by methylglyoxal reductase: ydjG (B21_01728).
  (S)-Lactaldehyde <=> Methylglyoxal. (S)-Lactaldehyde + NAD+ <=> Methylglyoxal + NADH + H+ (R10715, EC 1.1.1.6). Catalysed by glycerol dehydrogenase: gldA.
  (S)-Lactate <=> Lactoyl-CoA. Lactoyl-CoA + Propanoate <=> (S)-Lactate + Propanoyl-CoA (R01449, EC 2.8.3.1). Catalysed by propionate CoA-transferase: ybl212.

## Compounds on the reference map, across all species
Acetyl-CoA; Succinate; Thiamin diphosphate; Malonyl-CoA; Succinyl-CoA; beta-Alanine; Propanoyl-CoA; 2-Oxobutanoate; Glycerone phosphate; Propanoate; (S)-Lactate; 3-Oxopropanoate; (S)-Lactaldehyde; Propanal; Acrylic acid; Methylglyoxal; Propane-1,2-diol; (S)-Methylmalonyl-CoA; Propynoate; Lactoyl-CoA; Propenoyl-CoA; 3-Hydroxypropanoate; (R)-Methylmalonyl-CoA; Methylmalonate; 2-Methylcitrate; beta-Alanyl-CoA; Propanoyl phosphate; (Z)-But-2-ene-1,2,3-tricarboxylate; (2S,3R)-3-Hydroxybutane-1,2,3-tricarboxylate; Hydroxyacetone; 3-Hydroxypropionyl-CoA; Propane-1-ol; Propionyladenylate; 2-Hydroxybutanoic acid; 3-Oxopropionyl-CoA; (S)-Methylmalonate semialdehyde; Enzyme N6-(lipoyl)lysine; Enzyme N6-(dihydrolipoyl)lysine; 2-(alpha-Hydroxypropyl)thiamine diphosphate; Enzyme N6-(S-propyldihydrolipoyl)lysine; 2-Methyl-trans-aconitate

The pathway described above: Propanoate metabolism - Escherichia coli BL21(DE3)
KEGG pathway ebe00640
Class: Metabolism > Carbohydrate metabolism

## Modules complete in this genome
  Methylcitrate cycle (M00982)

## Related pathways
  Glycolysis / Gluconeogenesis; Citrate cycle (TCA cycle); Glycine, serine and threonine metabolism; Cysteine and methionine metabolism; Valine, leucine and isoleucine degradation; beta-Alanine metabolism; Pyruvate metabolism; C5-Branched dibasic acid metabolism; Pantothenate and CoA biosynthesis
